A KEGG organism pathway
Organism: Algoriphagus halophilus (Prokaryotes > Bacteria > Bacteroidota > Algoriphagus)
Genes are placed on KEGG's reference pathway by orthology. The organism may not use every step.
Only part of this genome's gene assignments is listed here.

Reaction sequence 1:
Step 1: Glycine + Lipoylprotein <=> [Protein]-S8-aminomethyldihydrolipoyllysine + CO2 (R03425, EC 1.4.4.2). Catalysed by glycine cleavage system P protein (glycine dehydrogenase): gcvP (V8V91_11795).
Step 2: [Protein]-S8-aminomethyldihydrolipoyllysine + Tetrahydrofolate <=> Dihydrolipoylprotein + 5,10-Methylenetetrahydrofolate + Ammonia (R04125, EC 2.1.2.10). Catalysed by glycine cleavage system T protein (aminomethyltransferase): gcvT (V8V91_24705).
Step 3: Dihydrolipoylprotein <=> Lipoylprotein. Dihydrolipoylprotein + NAD+ <=> Lipoylprotein + NADH + H+ (R03815, EC 1.8.1.4). Catalysed by dihydrolipoyl dehydrogenase: lpdA (V8V91_12280), lpdA (V8V91_20615).
Step 4: From the substrate of step 2: Glycine + Tetrahydrofolate => Ammonia + 5,10-Methylenetetrahydrofolate. Glycine + Tetrahydrofolate + NAD+ <=> 5,10-Methylenetetrahydrofolate + Ammonia + CO2 + NADH + H+ (R01221, EC 1.4.1.27). Catalysed by glycine cleavage system P protein (glycine dehydrogenase): gcvP; dihydrolipoyl dehydrogenase: lpdA; glycine cleavage system T protein (aminomethyltransferase): gcvT; glycine cleavage system H protein: gcvH (V8V91_22715).

Reaction sequence 2 (genes listed for only part of it):
Step 1: Octanoyl-[acp] => [Lipoyl-carrier protein E2]-N6-octanoyl-L-lysine. Reaction R12427.
Step 2: [Lipoyl-carrier protein E2]-N6-octanoyl-L-lysine => Enzyme N6-(dihydrolipoyl)lysine. [Lipoyl-carrier protein E2]-N6-octanoyl-L-lysine + [Fe-S] cluster scaffold protein carrying a [4Fe-4S]2+ cluster + 2 S-Adenosyl-L-methionine + 2 Reduced [2Fe-2S] ferredoxin + 8 H+ <=> Enzyme N6-(dihydrolipoyl)lysine + [Fe-S] cluster scaffold protein + 2 Hydrogen sulfide + 4 Fe2+ + 2 L-Methionine + 2 5'-Deoxyadenosine + 2 Oxidized [2Fe-2S] ferredoxin (R12423, EC 2.8.1.8). Catalysed by lipoyl synthase: lipA (V8V91_11785).
Step 3: From the substrate of step 1: Octanoyl-[acp] => [Glycine cleavage system H]-N6-octanoyl-L-lysine. Reaction R12428.
Step 4: [Glycine cleavage system H]-N6-octanoyl-L-lysine => Dihydrolipoylprotein. [Glycine cleavage system H]-N6-octanoyl-L-lysine + [Fe-S] cluster scaffold protein carrying a [4Fe-4S]2+ cluster + 2 S-Adenosyl-L-methionine + 2 Reduced [2Fe-2S] ferredoxin + 8 H+ <=> Dihydrolipoylprotein + [Fe-S] cluster scaffold protein + 2 Hydrogen sulfide + 4 Fe2+ + 2 L-Methionine + 2 5'-Deoxyadenosine + 2 Oxidized [2Fe-2S] ferredoxin (R12424, EC 2.8.1.8). Catalysed by lipoyl synthase: lipA.

Further reactions:
  Enzyme N6-(dihydrolipoyl)lysine <=> Enzyme N6-(lipoyl)lysine. Enzyme N6-(dihydrolipoyl)lysine + NAD+ <=> Enzyme N6-(lipoyl)lysine + NADH + H+ (R07618, EC 1.8.1.4). Catalysed by dihydrolipoyl dehydrogenase: lpdA.

Name of this pathway: Lipoic acid metabolism - Algoriphagus halophilus
KEGG pathway ahap00785
Class: Metabolism > Metabolism of cofactors and vitamins

Modules complete in this genome:
  Glycine cleavage system (M00621)
